Pathway: Cysteine and methionine metabolism - Caulobacter flavus
KEGG pathway cfh00270
Organism: Caulobacter flavus (Prokaryotes > Bacteria > Alphaproteobacteria > Caulobacter)
The steps and any description are KEGG's general ones. This genome's genes are matched to them by orthology.
Class: Metabolism > Amino acid metabolism

Cysteine and methionine are sulfur-containing amino acids. Cysteine is synthesized from serine through different pathways in different organism groups. In bacteria and plants, cysteine is converted from serine (via acetylserine) by transfer of hydrogen sulfide. In animals, methionine-derived homocysteine is used as sulfur source and its condensation product with serine (cystathionine) is converted to cysteine. Cysteine is metabolized to pyruvate in multiple routes. Methionine is an essential amino acid, which animals cannot synthesize. In bacteria and plants, methionine is synthesized from aspartate. S-Adenosylmethionine (SAM), synthesized from methionine and ATP, is a methyl group donor in many important transfer reactions including DNA methylation for regulation of gene expression. SAM may also be used to regenerate methionine in the methionine salvage pathway.

[Methionine degradation (module M00035, complete in this genome)]
(1) L-Methionine => S-Adenosyl-L-methionine. Orthophosphate + Diphosphate + S-Adenosyl-L-methionine <=> ATP + L-Methionine + H2O (R00177, EC 2.5.1.6). Catalysed by S-adenosylmethionine synthetase: C1707_06135.
(2) S-Adenosyl-L-methionine => S-Adenosyl-L-homocysteine. S-Adenosyl-L-methionine + DNA cytosine <=> S-Adenosyl-L-homocysteine + 5-Methylcytosine in DNA (R04858, EC 2.1.1.37). Catalysed by DNA (cytosine-5)-methyltransferase 1: C1707_01905, C1707_02405, C1707_04420.
(3) S-Adenosyl-L-homocysteine => L-Homocysteine. S-Adenosyl-L-homocysteine + H2O <=> Adenosine + L-Homocysteine (R00192, EC 3.13.2.1). Catalysed by adenosylhomocysteinase: C1707_04950.
(4) L-Serine + L-Homocysteine => L-Cystathionine. L-Serine + L-Homocysteine <=> L-Cystathionine + H2O (R01290, EC 4.2.1.22). Catalysed by cystathionine beta-synthase: C1707_06480.

[Cysteine biosynthesis, serine => cysteine (module M00021, complete in this genome)]
(1) L-Serine <=> O-Acetyl-L-serine. L-Serine + Acetyl-CoA <=> O-Acetyl-L-serine + CoA (R00586, EC 2.3.1.30). Catalysed by serine O-acetyltransferase: cysE (C1707_01735).
(2) O-Acetyl-L-serine + Hydrogen sulfide => L-Cysteine. O-Acetyl-L-serine + Hydrogen sulfide <=> L-Cysteine + Acetate (R00897, EC 2.5.1.47). Catalysed by cysteine synthase: cysK (C1707_04425), C1707_16800.

[Methionine biosynthesis, aspartate => homoserine => methionine (module M00017, partly present)]
(1) L-Aspartate => 4-Phospho-L-aspartate. ATP + L-Aspartate <=> ADP + 4-Phospho-L-aspartate (R00480, EC 2.7.2.4). Catalysed by aspartate kinase: C1707_10400.
(2) 4-Phospho-L-aspartate => L-Aspartate 4-semialdehyde. L-Aspartate 4-semialdehyde + Orthophosphate + NADP+ <=> 4-Phospho-L-aspartate + NADPH + H+ (R02291, EC 1.2.1.11). Catalysed by aspartate-semialdehyde dehydrogenase: C1707_04920, C1707_07730.
(3) L-Aspartate 4-semialdehyde <=> L-Homoserine. L-Homoserine + NAD+ <=> L-Aspartate 4-semialdehyde + NADH + H+ (R01773, EC 1.1.1.3). Catalysed by homoserine dehydrogenase: C1707_22230. Alternatively: L-Homoserine + NADP+ <=> L-Aspartate 4-semialdehyde + NADPH + H+ (R01775, EC 1.1.1.3). Catalysed by homoserine dehydrogenase: C1707_22230.
(4) L-Homoserine <=> O-Succinyl-L-homoserine. Succinyl-CoA + L-Homoserine <=> CoA + O-Succinyl-L-homoserine (R01777, EC 2.3.1.46). Catalysed by homoserine O-acetyltransferase/O-succinyltransferase: C1707_04000, C1707_14215; homoserine O-succinyltransferase/O-acetyltransferase: C1707_20055.
(5) O-Succinyl-L-homoserine => L-Cystathionine. Reaction R03260. No gene is listed for this step.
(6) From the product of step 3: L-Homoserine => O-Phospho-L-homoserine. Reaction R01771. No gene is listed for this step.
(7) O-Phospho-L-homoserine => L-Cystathionine. Reaction R13363. No gene is listed for this step.
(8) L-Cystathionine => L-Homocysteine. L-Cystathionine + H2O <=> L-Homocysteine + Ammonia + Pyruvate (R01286, EC 4.4.1.13). Catalysed by cysteine-S-conjugate beta-lyase: metC (C1707_16765).
(9) L-Homocysteine => L-Methionine. 5-Methyltetrahydrofolate + L-Homocysteine <=> Tetrahydrofolate + L-Methionine (R00946, EC 2.1.1.13). Catalysed by 5-methyltetrahydrofolate--homocysteine methyltransferase: C1707_23935, C1707_23950. Alternatively: 5-Methyltetrahydropteroyltri-L-glutamate + L-Homocysteine <=> Tetrahydropteroyltri-L-glutamate + L-Methionine (R04405, EC 2.1.1.14). Catalysed by 5-methyltetrahydropteroyltriglutamate--homocysteine methyltransferase: C1707_09630.

[Further reactions]
* 5'-Methylthioadenosine => 5-Methylthio-D-ribose. 5'-Methylthioadenosine + H2O <=> Adenine + 5-Methylthio-D-ribose (R01401, EC 3.2.2.9). Catalysed by adenosylhomocysteine nucleosidase: C1707_02040.
* 5'-Methylthioadenosine => S-Methyl-5-thio-D-ribose 1-phosphate. 5'-Methylthioadenosine + Orthophosphate <=> Adenine + S-Methyl-5-thio-D-ribose 1-phosphate (R01402, EC 2.4.2.28). Catalysed by purine-nucleoside/S-methyl-5'-thioadenosine phosphorylase / adenosine deaminase: C1707_08865.
* S-Adenosyl-L-homocysteine => S-Ribosyl-L-homocysteine. S-Adenosyl-L-homocysteine + H2O <=> S-Ribosyl-L-homocysteine + Adenine (R00194, EC 3.2.2.9). Catalysed by adenosylhomocysteine nucleosidase: C1707_02040.
* L-Cystathionine <=> L-Cysteine. L-Cystathionine + H2O <=> L-Cysteine + Ammonia + 2-Oxobutanoate (R01001, EC 4.4.1.1). Catalysed by cystathionine gamma-lyase: C1707_06465.
* Methanethiol => L-Methionine. O-Acetyl-L-homoserine + Methanethiol <=> L-Methionine + Acetate (R00651, EC 2.5.1.49). Catalysed by O-acetylhomoserine (thiol)-lyase: C1707_21880.
* L-Homoserine => O-Acetyl-L-homoserine. Acetyl-CoA + L-Homoserine <=> CoA + O-Acetyl-L-homoserine (R01776, EC 2.3.1.31). Catalysed by homoserine O-acetyltransferase/O-succinyltransferase: C1707_04000, C1707_14215; homoserine O-succinyltransferase/O-acetyltransferase: C1707_20055.
* O-Acetyl-L-homoserine => L-Homocysteine. O-Acetyl-L-homoserine + Hydrogen sulfide <=> L-Homocysteine + Acetate (R01287, EC 2.5.1.49). Catalysed by O-acetylhomoserine (thiol)-lyase: C1707_21880.
* O-Acetyl-L-homoserine => L-Homocysteine. O-Acetyl-L-homoserine + Thiosulfate + Thioredoxin + H+ <=> L-Homocysteine + Sulfite + Thioredoxin disulfide + Acetate (R02026). Catalysed by O-acetylhomoserine (thiol)-lyase: C1707_21880.
* 2-Oxobutanoate <=> (S)-2-Aminobutanoate. (S)-2-Aminobutanoate + 2-Oxoglutarate <=> 2-Oxobutanoate + L-Glutamate (R10991, EC 2.6.1.42). Catalysed by branched-chain amino acid aminotransferase: C1707_02560, C1707_07805.
* (S)-2-Aminobutanoate => gamma-L-Glutamyl-L-2-aminobutyrate. ATP + L-Glutamate + (S)-2-Aminobutanoate <=> ADP + Orthophosphate + gamma-L-Glutamyl-L-2-aminobutyrate (R10993, EC 6.3.2.2). Catalysed by glutamate---cysteine ligase: C1707_07480.
* O-Succinyl-L-homoserine => L-Homocysteine. O-Succinyl-L-homoserine + Hydrogen sulfide <=> L-Homocysteine + Succinate (R01288, EC 2.5.1.-). Catalysed by O-succinylhomoserine sulfhydrylase: metZ (C1707_23515).
* L-Cysteine <=> Pyruvate. L-Cysteine + H2O <=> Hydrogen sulfide + Pyruvate + Ammonia (R00782, EC 4.4.1.1, 4.4.1.13). Catalysed by cystathionine gamma-lyase: C1707_06465; cysteine-S-conjugate beta-lyase: metC.
* 3-Sulfino-L-alanine => 3-Sulfinylpyruvate. 3-Sulfino-L-alanine + 2-Oxoglutarate <=> 3-Sulfinylpyruvate + L-Glutamate (R02619, EC 2.6.1.1). Catalysed by aspartate aminotransferase: C1707_23685.
* Mercaptopyruvate => Pyruvate. Mercaptopyruvate + Thioredoxin <=> Hydrogen sulfide + Pyruvate + Thioredoxin disulfide (R03105, EC 2.8.1.2). Catalysed by thiosulfate/3-mercaptopyruvate sulfurtransferase: C1707_16795.
* L-Cysteine <=> Mercaptopyruvate. L-Cysteine + 2-Oxoglutarate <=> Mercaptopyruvate + Glutamate (R00896, EC 2.6.1.1). Catalysed by aspartate aminotransferase: C1707_23685.
* L-Cysteate <=> 3-Sulfopyruvate. L-Cysteate + 2-Oxoglutarate <=> 3-Sulfopyruvate + L-Glutamate (R02433, EC 2.6.1.1). Catalysed by aspartate aminotransferase: C1707_23685.
* L-Cysteate => HSO3- + Pyruvate. L-Cysteate + H2O <=> Pyruvate + HSO3- + Ammonia (R07634, EC 4.4.1.25). Catalysed by L-cysteate sulfo-lyase: C1707_25095.
* L-Cysteine <=> D-Cysteine (R00903, EC 5.1.1.10). Catalysed by amino-acid racemase: C1707_08805.
* L-Cystine => Thiocysteine. L-Cystine + H2O <=> Pyruvate + Ammonia + Thiocysteine (R02408, EC 4.4.1.1, 4.4.1.13). Catalysed by cystathionine gamma-lyase: C1707_06465; cysteine-S-conjugate beta-lyase: metC.
* L-Serine => Dehydroalanine. L-Serine <=> Dehydroalanine + H2O (R00590, EC 4.3.1.17). Catalysed by L-serine dehydratase: C1707_02755.
* O-Phospho-L-serine <=> 3-Phosphonooxypyruvate. O-Phospho-L-serine + 2-Oxoglutarate <=> 3-Phosphonooxypyruvate + L-Glutamate (R04173, EC 2.6.1.52). Catalysed by phosphoserine aminotransferase: C1707_00475.
* 3-Phosphonooxypyruvate <=> 3-Phospho-D-glycerate. 3-Phospho-D-glycerate + NAD+ <=> 3-Phosphonooxypyruvate + NADH + H+ (R01513, EC 1.1.1.95). Catalysed by D-3-phosphoglycerate dehydrogenase / 2-oxoglutarate reductase: C1707_00465.
* O-Phospho-L-serine => L-Cysteine. O-Phospho-L-serine + Hydrogen sulfide <=> L-Cysteine + Orthophosphate (R07274, EC 2.5.1.47). Catalysed by cysteine synthase: cysK, C1707_16800.
* L-Methionine S-oxide => L-Methionine. L-Methionine + Thioredoxin disulfide + H2O <=> L-Methionine S-oxide + Thioredoxin (R02025, EC 1.8.4.14). Catalysed by L-methionine (R)-S-oxide reductase: C1707_18390.
* (2R)-3-Sulfolactate <=> 3-Sulfopyruvate. (2R)-3-Sulfolactate + NAD+ <=> 3-Sulfopyruvate + NADH + H+ (R07136, EC 1.1.1.37). Catalysed by malate dehydrogenase: mdh (C1707_05915).
* D-Cysteate + H2O <=> Pyruvate + HSO3- + Ammonia (R13759). Catalysed by L-cysteate sulfo-lyase: C1707_25095.

[Compounds on the reference map, across all species]
S-Adenosyl-L-methionine; S-Adenosyl-L-homocysteine; Pyruvate; L-Alanine; L-Aspartate; Glutathione; Sulfate; L-Serine; L-Methionine; Sulfite; L-Cysteine; 2-Oxobutanoate; L-Homocysteine; 5'-Methylthioadenosine; 3-Phospho-D-glycerate; L-Homoserine; Hydrogen sulfide; Methanethiol; L-Aspartate 4-semialdehyde; L-Cystine; L-Cysteate; 3-Sulfino-L-alanine; D-Cysteine; Mercaptopyruvate; O-Acetyl-L-serine; O-Phospho-L-serine; O-Acetyl-L-homoserine; O-Succinyl-L-homoserine; S-Adenosylmethioninamine; 4-Methylthio-2-oxobutanoic acid; 1-Aminocyclopropane-1-carboxylate; L-Homocystine; Thiocysteine; Dehydroalanine; L-Cystathionine; (S)-2-Aminobutanoate; L-Methionine S-oxide; 4-Phospho-L-aspartate; 5-Methylthio-D-ribose; N-Formylmethionine; 3-Phosphonooxypyruvate; S-Inosyl-L-homocysteine; S-Ribosyl-L-homocysteine; S-Methyl-5-thio-D-ribose 1-phosphate; S-Methyl-5-thio-D-ribulose 1-phosphate; Nicotianamine; Aminoacyl-L-methionine; S-Glutathionyl-L-cysteine; 3-Sulfinylpyruvate; 3-Sulfopyruvate; 3-Mercaptolactate; S-Sulfo-L-cysteine; Ethylene; 3-(Methylthio)propanoate; Sulfur dioxide; 1-Deoxy-D-xylulose 5-phosphate; HSO3-; (S)-3-Sulfolactate; (2R)-3-Sulfolactate; 1,2-Dihydroxy-5-(methylthio)pent-1-en-3-one; 2,3-Diketo-5-methylthiopentyl-1-phosphate; 2-Hydroxy-3-keto-5-methylthiopentenyl-1-phosphate; N-Acyl-L-homoserine lactone; 5'-S-Methyl-5'-thioinosine; gamma-L-Glutamyl-L-2-aminobutyrate; Ophthalmate; S-Methyl-1-thio-D-xylulose 5-phosphate

[Modules complete in this genome]
* Cysteine biosynthesis, serine => cysteine (M00021)
* Methionine degradation (M00035)
* Cysteine biosynthesis, homocysteine + serine => cysteine (M00338)

[Related pathways]
* Glycolysis / Gluconeogenesis; Alanine, aspartate and glutamate metabolism; Glycine, serine and threonine metabolism; Valine, leucine and isoleucine biosynthesis; Taurine and hypotaurine metabolism; Glutathione metabolism; Pyruvate metabolism; Propanoate metabolism; Pantothenate and CoA biosynthesis; Terpenoid backbone biosynthesis; Sulfur metabolism
